MapMan bin: Coenzyme metabolism > tetrapyrrol biosynthesis > chlorophyll metabolism > chlorophyll breakdown > chlorophyll dephytylase (CLD)
Species: Arabidopsis thaliana
Database: MapMan bin assignment (Mercator4 X4, Ensembl Plants 39)
Identifier: 7.12.6.7.2
Parent bin: Coenzyme metabolism > tetrapyrrol biosynthesis > chlorophyll metabolism > chlorophyll breakdown

Genes assigned to this bin (1):
- AT5G38520 (alpha/beta-Hydrolases superfamily protein)
